Pathway: C5-Branched dibasic acid metabolism - Acidaminococcus intestini
KEGG pathway ain00660
Organism: Acidaminococcus intestini (Prokaryotes > Bacteria > other Bacillota > Acidaminococcus)
The steps and any description are KEGG's general ones. This genome's genes are matched to them by orthology.
Class: Metabolism > Carbohydrate metabolism

[Isoleucine biosynthesis, pyruvate => 2-oxobutanoate (module M00535, partly present)]
(1) Pyruvate => (R)-2-Methylmalate. Reaction R07399. No gene is listed for this step.
(2) (R)-2-Methylmalate <=> 2-Methylmaleate. (R)-2-Methylmalate <=> 2-Methylmaleate + H2O (R03896, EC 4.2.1.35). Catalysed by 3-isopropylmalate/(R)-2-methylmalate dehydratase large subunit: Acin_1090, leuC (Acin_1091), leuC (Acin_2405); 3-isopropylmalate/(R)-2-methylmalate dehydratase small subunit: leuD (Acin_2406).
(3) 2-Methylmaleate <=> D-erythro-3-Methylmalate. 2-Methylmaleate + H2O <=> D-erythro-3-Methylmalate (R03898, EC 4.2.1.35). Catalysed by 3-isopropylmalate/(R)-2-methylmalate dehydratase large subunit: Acin_1090, leuC; 3-isopropylmalate/(R)-2-methylmalate dehydratase small subunit: leuD.
(4) D-erythro-3-Methylmalate <=> 2-Oxobutanoate. 2-Oxobutanoate + CO2 + NADH + H+ <=> D-erythro-3-Methylmalate + NAD+ (R00994, EC 1.1.1.85). Catalysed by 3-isopropylmalate dehydrogenase: leuB (Acin_2407).

[Further reactions]
  Pyruvate => (S)-2-Acetolactate. (S)-2-Acetolactate + CO2 <=> 2 Pyruvate (R00226, EC 2.2.1.6). Catalysed by acetolactate synthase I/II/III large subunit: ilvB (Acin_0041), ilvB (Acin_0109); acetolactate synthase I/III small subunit: ilvH (Acin_0108).
